N(7)-methylguanine-tRNA biosynthesis in Rubellimicrobium thermophilum DSM 16684

Class: tRNA modification. Proteins placed by automatic annotation (unreviewed entries).

Member: tRNA (guanine(46)-N(7))-methyltransferase (EC 2.1.1.33). Genes: trmB (ruthe_00570, S9SM59)
  guanosine(46) in tRNA + S-adenosyl-L-methionine = N(7)-methylguanosine(46) in tRNA + S-adenosyl-L-homocysteine [RHEA:42708]
